Solute transport > carrier-mediated transport > DMT superfamily > NST-TPT group
Marchantia polymorpha, MapMan bin assignment (MapMan store resource 538)

Identifier: 24.2.1.1
Parent bin: Solute transport > carrier-mediated transport > DMT superfamily
Child terms with annotated genes: Solute transport > carrier-mediated transport > DMT superfamily > NST-TPT group > phosphometabolite transporter (TPT/PPT/GPT/XPT) (3); Solute transport > carrier-mediated transport > DMT superfamily > NST-TPT group > nucleotide sugar transporter (UAfT) (2); Solute transport > carrier-mediated transport > DMT superfamily > NST-TPT group > nucleotide sugar transporter (UUAT) (1); Solute transport > carrier-mediated transport > DMT superfamily > NST-TPT group > nucleotide sugar transporter (URGT/UXT) (3); Solute transport > carrier-mediated transport > DMT superfamily > NST-TPT group > nucleotide sugar transporter (GONST1/2/3/4) (3); Solute transport > carrier-mediated transport > DMT superfamily > NST-TPT group > nucleotide sugar transporter (UTR1/5) (3); Solute transport > carrier-mediated transport > DMT superfamily > NST-TPT group > nucleotide sugar transporter (UTR6) (1); Solute transport > carrier-mediated transport > DMT superfamily > NST-TPT group > nucleotide sugar transporter (CSTLP) (1); Solute transport > carrier-mediated transport > DMT superfamily > NST-TPT group > nucleotide sugar transporter (UTR7) (3); Solute transport > carrier-mediated transport > DMT superfamily > NST-TPT group > nucleotide sugar transporter (ROCK) (1)

Solute transport > carrier-mediated transport > DMT superfamily > NST-TPT group > phosphometabolite transporter (TPT/PPT/GPT/XPT) (3):
- mapoly0083s0074
- mapoly0014s0030
- mapoly0019s0058

Solute transport > carrier-mediated transport > DMT superfamily > NST-TPT group > nucleotide sugar transporter (UAfT) (2):
mapoly0009s0170, mapoly0031s0081

Solute transport > carrier-mediated transport > DMT superfamily > NST-TPT group > nucleotide sugar transporter (UUAT) (1):
- mapoly0004s0301

Solute transport > carrier-mediated transport > DMT superfamily > NST-TPT group > nucleotide sugar transporter (URGT/UXT) (3):
- mapoly0011s0147
- mapoly0024s0134
- mapoly0052s0010

Solute transport > carrier-mediated transport > DMT superfamily > NST-TPT group > nucleotide sugar transporter (GONST1/2/3/4) (3):
mapoly0132s0011, mapoly0064s0037, mapoly0002s0006

Solute transport > carrier-mediated transport > DMT superfamily > NST-TPT group > nucleotide sugar transporter (UTR1/5) (3):
- mapoly0039s0069
- mapoly0047s0115
- mapoly0006s0029

Solute transport > carrier-mediated transport > DMT superfamily > NST-TPT group > nucleotide sugar transporter (UTR6) (1):
mapoly0165s0011

Solute transport > carrier-mediated transport > DMT superfamily > NST-TPT group > nucleotide sugar transporter (CSTLP) (1):
- mapoly0012s0161

Solute transport > carrier-mediated transport > DMT superfamily > NST-TPT group > nucleotide sugar transporter (UTR7) (3):
mapoly0045s0147 mapoly0009s0233 mapoly0006s0268

Solute transport > carrier-mediated transport > DMT superfamily > NST-TPT group > nucleotide sugar transporter (ROCK) (1):
mapoly0120s0005
